One subsystem of Gut microbiome atlas model msp_0394, a genome-scale metabolic model of unclassified Parabacteroides (metagenomic species pangenome msp_0394): 18 reactions.
The model file names no subsystems; reactions are grouped by the subsystem or pathway that their identifiers have in BiGG, VMH, KEGG or MetaCyc, so a group may be only a fragment of its pathway.

1. ATP:D-ribose 5-phosphotransferase, EC 2.7.1.15
   ATP + D-Ribose => ADP + ribose-5-phosphate  (cytosol)

2. ATP:D-ribose-5-phosphate pyrophosphotransferase, EC 2.7.6.1
   ATP + ribose-5-phosphate => AMP + PRPP  (cytosol)

3. D-Ribose-5-phosphate ketol-isomerase, EC 5.3.1.6
   ribose-5-phosphate <=> D-Ribulose5-phosphate  (cytosol)

4. 6-Phospho-D-gluconate:NADP+ 2-oxidoreductase (decarboxylating), EC 1.1.1.44
   NADP + 6-Phospho-D-gluconate <=> NADPH + CO2 + D-Ribulose5-phosphate  (cytosol)

5. D-Ribulose-5-phosphate 3-epimerase, EC 5.1.3.1
   D-Ribulose5-phosphate <=> D-Xylulose5-phosphate  (cytosol)

6. D-Ribose 1,5-phosphomutase, EC 5.4.2.2, 5.4.2.7
   Ribose 1-phosphate <=> ribose-5-phosphate  (cytosol)

7. 2-Deoxy-D-ribose-5-phosphate acetaldehyde-lyase, EC 4.1.2.4
   deoxyribose-5-phosphate <=> Acetaldehyde + Glyceraldehyde3-phosphate  (cytosol)

8. Sedoheptulose-7-phosphate:D-glyceraldehyde-3-phosphate, EC 2.2.1.1
   Glyceraldehyde3-phosphate + Sedoheptulose7-phosphate => ribose-5-phosphate + D-Xylulose5-phosphate  (cytosol)

9. 2-dehydro-3-deoxy-D-gluconate-6-phosphate, EC 4.1.2.14
   2-Keto-3-deoxy-6-phosphogluconate <=> Pyruvate + Glyceraldehyde3-phosphate  (cytosol)

10. beta-D-Glucose:NAD+ 1-oxoreductase, EC 1.1.1.47
   NAD + beta-D-Glucose <=> NADH + H+ + Gluconolactone  (cytosol)

11. D-Glucono-1,5-lactone lactonohydrolase, EC 3.1.1.17
   H2O + Gluconolactone => H+ + GLCN  (cytosol)

12. beta-D-Glucose:NADP+ 1-oxoreductase, EC 1.1.1.47
   NADP + beta-D-Glucose <=> NADPH + H+ + Gluconolactone  (cytosol)

13. ATP:2-dehydro-3-deoxy-D-gluconate 6-phosphotransferase, EC 2.7.1.45
   ATP + 2-keto-3-deoxygluconate => ADP + 2-Keto-3-deoxy-6-phosphogluconate  (cytosol)

14. D-gluconate:NADP+ oxidoreductase, EC 1.1.1.215
   NADPH + H+ + 2-Dehydro-D-gluconate => NADP + GLCN  (cytosol)

15. 6-Phospho-D-glucono-1,5-lactone lactonohydrolase, EC 3.1.1.31
   H2O + 6-phospho-D-glucono-1-5-lactone => H+ + 6-Phospho-D-gluconate  (cytosol)

16. Deoxyribokinase, EC 2.7.1.15
   ADP + deoxyribose-5-phosphate <=> ATP + Thyminose  (cytosol)

17. D-glucose:ubiquinone oxidoreductase, EC 1.1.5.2
   D-Glucose + Q => Gluconolactone + QH2  (cytosol)

18. glycerate kinase, EC 2.7.1.31
   ATP + Glycerate => ADP + 2-Phospho-D-glycerate  (cytosol)

Subsystem: Pentose phosphate pathway